KBase model GCF_001305655.1, a genome-scale metabolic model of Halanaeroarchaeum sulfurireducens: subsystems with one or two reactions
The model file names no subsystems; reactions are grouped by the subsystem or pathway that their identifiers have in BiGG, VMH, KEGG or MetaCyc, so a group may be only a fragment of its pathway.

- H2O + ATP + GTP + Sulfate ⇌ Phosphate + PPi + GDP + H+ + APS in the cytosol. Sulfate adenyltransferase, encoded by HLASA_RS07445.
- H2S2O3 + O-Acetyl-L-serine + trdrd → Acetate + H+ + Sulfite + L-Cysteine + trdox in the cytosol. O3-acetyl-L-serine:thiosulfate 2-amino-2-carboxyethyltransferase (reducing, L-cysteine-forming) (EC 2.5.1.47, 2.5.1.49), encoded by cysK.
Subsystem: Cysteine Metabolism

- Glycerol-3-phosphate + Ubiquinone-8 → Glycerone-phosphate + Ubiquinol-8 in the cytosol. sn-glycerol 3-phosphate:ubiquinone-8 oxidoreductase (EC 1.1.5.3, 1.1.99.5), encoded by glpB and glpA.
- Glycerol-3-phosphate + 2-Demethylmenaquinone 8 → Glycerone-phosphate + 2-Demethylmenaquinol 8 in the cytosol. anaerobic glycerol-3-phosphate dehydrogenase (EC 1.1.5.3, 1.1.99.5), encoded by glpB and glpA.
Subsystem: glycerol-3-phosphate to cytochrome bo oxidase electron transfer

- H2O + PPi → 2 Phosphate + H+ in the cytosol. diphosphate phosphohydrolase (EC 3.6.1.1), encoded by HLASA_RS02865.
Subsystem: (aminomethyl)phosphonate degradation

- H+ + 5-Carboxy-2-oxohept-3-enedioate → CO2 + 2-Hydroxyhepta-2,4-dienedioate in the cytosol. 5-Oxopent-3-ene-1,2,5-tricarboxylate carboxy-lyase (EC 4.1.1.68), encoded by HLASA_RS07480 and HLASA_RS08895.
- 2-Hydroxyhepta-2,4-dienedioate → 2-Oxohept-3-enedioate in the cytosol. rxn02885 (EC 5.3.2.M1, 5.3.3.-), encoded by HLASA_RS07480 and HLASA_RS08895.
Subsystem: Tyrosine metabolism

- NAD + Glycerol ⇌ NADH + H+ + Glycerone in the cytosol. glycerol:NAD+ 2-oxidoreductase (EC 1.1.1.6), encoded by HLASA_RS00765 and HLASA_RS07990.
- NAD + Glycerol ⇌ NADH + H+ + D-Glyceraldehyde in the cytosol. Glycerol:NAD+ oxidoreductase (EC 1.1.1.-, 1.1.1.1, 1.1.1.21), encoded by HLASA_RS08320 and HLASA_RS07555.
Subsystem: Glycerolipid metabolism

- H2O [cytosol] → H2O [extracellular space]. H2Ot5, no gene assigned.
Subsystem: Transport, Vacuolar

- S-Dihydroorotate + Menaquinone 8 → Orotate + Menaquinol 8 in the cytosol. dihydroorotic acid (menaquinone-8) (EC 1.3.3.1), encoded by HLASA_RS10070.
Subsystem: Purine and Pyrimidine Biosynthesis

- ATP + NH3 + Undecaprenyl-diphospho-N-acetylmuramoyl-(N-acetylglucosamine)-L-alanyl-D-glutamyl-L-lysyl-D-alanyl-D-alanine → ADP + Phosphate + H+ + Undecaprenyl-diphospho-N-acetylmuramoyl-(N-acetylglucosamine)-L-alanyl-D-glutaminyl-L-lysyl-D-alanyl-D-alanine in the cytosol. Undecaprenyl-diphospho-N-acetylmuramoyl-(N-acetylglucosamine)- (EC 6.3.1.2), encoded by glnA and HLASA_RS00395.
Subsystem: Peptidoglycan Metabolism

- H2O + Acetyl-CoA + Acetoacetyl-CoA → CoA + H+ + HMG-CoA in the cytosol. acetyl-CoA:acetoacetyl-CoA C-acetyltransferase (thioester-hydrolysing, carboxymethyl-forming) (EC 2.3.3.10, 4.1.3.5), encoded by hmgB.
Subsystem: Synthesis and degradation of ketone bodies

- UTP + Glucose-1-phosphate ⇌ PPi + UDP-glucose in the cytosol. UTP:alpha-D-glucose-1-phosphate uridylyltransferase (EC 2.7.7.9), encoded by galU.
Subsystem: Pentose and glucuronate interconversions

- ATP + Lipoate ⇌ PPi + Lipoyl-AMP in the cytosol. ATP:lipoate adenylyltransferase (EC 2.7.7.63), encoded by HLASA_RS01285.
Subsystem: Lipoic acid metabolism

- 2 H+ + 2 O2- → O2 + H2O2 in the cytosol. Superoxide:superoxide oxidoreductase (EC 1.15.1.1), encoded by sod.
Subsystem: superoxide radicals degradation

- H2O + GTP → Formate + H+ + 7,8-Dihydroneopterin 3'-triphosphate in the cytosol. GTP 7,8-8,9-dihydrolase (EC 3.5.4.16), encoded by mptA.
- 1-4-Dihydroxy-2-naphthoate + Farnesylfarnesylgeraniol → CO2 + PPi + 2-Demethylmenaquinol 8 in the cytosol. 1,4-dihydroxy-2-naphthoate octaprenyltransferase (EC 2.5.1.74), no gene assigned.
Subsystem: superpathway of chorismate metabolism

- H2O + Choline sulfate → Sulfate + H+ + Choline in the cytosol. Choline sulfate sulfohydrolase (EC 3.1.6.6), encoded by HLASA_RS04890 and HLASA_RS06130.
Subsystem: choline-O-sulfate degradation

- 2-Oxo-6-aminocaproate → H2O + H+ + delta1-Piperideine-2-carboxylate in the cytosol. 6-Amino-2-oxohexanoate cyclation, no gene assigned.
Subsystem: Lysine degradation

- UDP-glucose ⇌ UDP-galactose in the cytosol. UDPglucose 4-epimerase (EC 5.1.3.2), encoded by HLASA_RS04390 and HLASA_RS09835 and HLASA_RS04490 and HLASA_RS05680 and azf and HLASA_RS07235 and HLASA_RS04545.
Subsystem: Galactose metabolism

- PPi + Biotinyl-5-AMP → ATP + BIOT in the cytosol. Biotin:CoA ligase (AMP-forming) (EC 6.2.1.11, 6.3.4.10, 6.3.4.11), encoded by HLASA_RS08195.
Subsystem: Biotin metabolism

- Fumarate + Menaquinol 8 ⇌ Succinate + Menaquinone 8 in the cytosol. fumarate reductase (EC 1.3.99.1), encoded by HLASA_RS07630 or HLASA_RS07620 or (HLASA_RS07630 and HLASA_RS07625).
- Fumarate + 2-Demethylmenaquinol 8 ⇌ Succinate + 2-Demethylmenaquinone 8 in the cytosol. fumarate reductase (EC 1.3.99.1), encoded by HLASA_RS07630 or HLASA_RS07620 or (HLASA_RS07630 and HLASA_RS07625).
Subsystem: Citric Acid Cycle

- NADH [cytosol] + 4.5 H+ [cytosol] + Ubiquinone-8 [cytosol] ⇌ NAD [cytosol] + 3.5 H+ [extracellular space] + Ubiquinol-8 [cytosol]. NADH dehydrogenase (ubiquinone-8 & 3.5 protons) (EC 1.6.5.3), encoded by HLASA_RS06110 or (nuoL and HLASA_RS05915 and nuoK and HLASA_RS05950 and HLASA_RS05920 and HLASA_RS05945 and HLASA_RS05955 and HLASA_RS05940 and HLASA_RS05965 and HLASA_RS05960).
Subsystem: Oxidoreduction of electron transfer metabolites

- Isopentenyldiphosphate + Farnesyldiphosphate → PPi + H+ + trans,trans,cis-Geranylgeranyl diphosphate in the cytosol. Farnesyl diphosphate:Isopentenyl diphosphate farnesyl cistransferase (EC 2.5.1.-), encoded by HLASA_RS08965.
Subsystem: rubber biosynthesis

- H2O + L-Tryptophan → NH3 + Pyruvate + indol in the cytosol. L-tryptophan indole-lyase (deaminating; pyruvate-forming) (EC 4.1.99.1), encoded by HLASA_RS00040.
Subsystem: Tryptophan metabolism

- H2O + Cys-Gly ⇌ Glycine + L-Cysteine in the cytosol. L-cysteinylglycine dipeptidase (EC 3.4.11.1, 3.4.11.2, 3.4.11.23), encoded by map.
- L-Glutamate + Cys-Gly → H2O + GSH in the cytosol. glutathione gamma-glutamylaminopeptidase (EC 2.3.2.2, 3.4.19.13), no gene assigned.
Subsystem: Glutathione metabolism

- NAD + 6-Phospho-D-gluconate ⇌ NADH + CO2 + D-Ribulose5-phosphate in the cytosol. rxn11040 (EC 1.1.1.343, 1.1.1.44), encoded by gnd.
Subsystem: heterolactic fermentation

- D-Lactate + Ubiquinone-8 → Pyruvate + Ubiquinol-8 in the cytosol. D-lactate dehydrogenase (EC 1.1.-.-, 1.1.2.4, 1.1.5.-), encoded by HLASA_RS05995.
Subsystem: superpathway of methylglyoxal degradation

- H2O + 4-(Phosphonooxy)-threonine → Phosphate + 4-Hydroxy-L-threonine in the cytosol. O-Phospho-4-hydroxy-L-threonine phospho-lyase (adding water) (EC 4.2.3.1), encoded by HLASA_RS03870 and thrC.
- L-Glutamine + Glyceraldehyde3-phosphate + D-Ribulose5-phosphate → 3 H2O + Phosphate + Pyridoxal phosphate + L-Glutamate + H+ in the cytosol. Pyridoxal 5-phosphate synthase, encoded by pdxT or (pdxS and pdxS).
Subsystem: Vitamin B6 metabolism

- NAD + CoA + ACTN ⇌ NADH + Acetyl-CoA + H+ + Acetaldehyde in the cytosol. acetyl-CoA:acetoin O-acetyltransferase (EC 2.3.1.190), encoded by HLASA_RS01600 and HLASA_RS04290 and HLASA_RS01605 and HLASA_RS04285.
Subsystem: acetoin degradation

- Succinate + Ubiquinone-8 ⇌ Fumarate + Ubiquinol-8 in the cytosol. fumarate reductase complex (i.e. FRD, involved in anaerobic respiration, repressed in aerobic respiration) (EC 1.3.5.1, 1.3.99.1), encoded by HLASA_RS07630 or HLASA_RS07620 or (HLASA_RS07630 and HLASA_RS07625).
Subsystem: aerobic respiration I (cytochrome c)

- CO2 + H+ + Succinyl-CoA + Reducedferredoxin ⇌ CoA + 2-Oxoglutarate + Oxidizedferredoxin in the cytosol. 2-oxoglutarate synthase (rev) (EC 1.2.7.3), encoded by (HLASA_RS03655 and HLASA_RS07105) or (HLASA_RS03650 and HLASA_RS07110).
Subsystem: Central Metabolism

- Fumarate + FADH2 → FAD + Succinate + H+ in the cytosol. Succinate:(acceptor) oxidoreductase (EC 1.3.99.1), encoded by HLASA_RS07620 or (HLASA_RS07630 and HLASA_RS07625).
Subsystem: Carbon fixation pathways in prokaryotes

- H+ [extracellular space] + K+ [cytosol] ⇌ H+ [cytosol] + K+ [extracellular space]. potassium transport out via proton antiport (EC 2.A.37.-.-), encoded by (HLASA_RS04855 and HLASA_RS09380) or (HLASA_RS09690 and trkA).
Subsystem: Channel-type facilitator

- AMP + Triphosphate ⇌ ADP + PPi in the cytosol. adenylate kinase (Inorganic triphosphate), encoded by HLASA_RS08515.
Subsystem: Nucleotide Metabolism

- S-Dihydroorotate + Ubiquinone-8 → Orotate + Ubiquinol-8 in the cytosol. (S)-dihydroorotate:quinone oxidoreductase (EC 1.3.3.1, 1.3.5.2), encoded by HLASA_RS10070.
Subsystem: superpathway of histidine, purine, and pyrimidine biosynthesis

- D-mannose-6-phosphate ⇌ D-Mannose1-phosphate in the cytosol. D-Mannose 6-phosphate 1,6-phosphomutase (EC 5.4.2.8), encoded by glmM and HLASA_RS07215 and HLASA_RS10345.
Subsystem: Fructose and mannose metabolism

- 2-Oxoglutarate + L-Phenylalanine ⇌ L-Glutamate + Phenylpyruvate in the cytosol. L-Phenylalanine:2-oxoglutarate aminotransferase (EC 2.6.1.1, 2.6.1.5, 2.6.1.57), encoded by hisC.
Subsystem: Phenylalanine metabolism

- Pyruvate + L-Aspartate4-semialdehyde → 2 H2O + H+ + Dihydrodipicolinate in the cytosol. L-Aspartate-4-semialdehyde hydro-lyase (adding pyruvate and cyclizing) (EC 4.2.1.52), no gene assigned.
Subsystem: L-lysine biosynthesis I

- H2O + NADP + Formaldehyde + XAN → NADPH + O2 + H+ + 3-Methylxanthine in the cytosol. rxn07758 (EC 1.13.12.-), no gene assigned.
- H2O + NADP + Formaldehyde + 3-Methylxanthine → NADPH + O2 + H+ + Theophylline in the cytosol. rxn07764 (EC 1.13.12.-), no gene assigned.
Subsystem: Caffeine metabolism

- 3 H+ + kdo2-lipid a + ADP-L-glycero-D-manno-heptose → ADP + heptosyl-kdo2-lipidA in the cytosol. heptosyltransferase I (LPS core synthesis) (EC 2.4.-.-), no gene assigned.
- ADP-L-glycero-D-manno-heptose + heptosyl-kdo2-lipidA → ADP + heptosyl-heptosyl-kdo2-lipidA in the cytosol. heptosyltransferase II (LPS core synthesis) (EC 2.-.-.-), no gene assigned.
Subsystem: Lipid A-core biosynthesis (E. coli K-12)

- ATP + Myristic acid + ACP → PPi + AMP + H+ + Myristoyl-ACP in the cytosol. myristate-[acyl-carrier-protein] ligase (EC 6.2.1.20), no gene assigned.
Subsystem: Cell Envelope Biosynthesis

- Phosphate + D-fructose-6-phosphate → H2O + Acetylphosphate + D-Erythrose4-phosphate in the cytosol. D-fructose-6-phosphate D-erythrose-4-phosphate-lyase (adding phosphate; acetyl-phosphate-forming) (EC 4.1.2.22), no gene assigned.
Subsystem: Carbon fixation in photosynthetic organisms

- Isopentenyldiphosphate + all-trans-Hexaprenyl diphosphate → PPi + H+ + all-trans-Heptaprenyl diphosphate in the cytosol. trans-hexaprenyltranstransferase (EC 2.5.1.-, 2.5.1.30), no gene assigned.
Subsystem: Teichoic acid biosynthesis

- ATP + 2 D-Alanine → ADP + Phosphate + H+ + Ala-Ala in the cytosol. D-AlanineD-Alanine ligase (ADP-forming) (EC 6.3.2.4), no gene assigned.
Subsystem: D-Alanine metabolism

- 2 H2O + NADP + Octadecenoyl-CoA → NADPH + O2 + 2 H+ + strcoa in the cytosol. stearoyl-CoA desaturase (n-C18:0CoA -> n-C18:1CoA), no gene assigned.
- 2 NADPH + 3 H+ + Malonyl-CoA + Palmitate → H2O + 2 NADP + CoA + CO2 + ocdca in the cytosol. fatty acid synthase (n-C18:0), no gene assigned.
Subsystem: Fatty Acid Metabolism

- NAD + CoA + 3MOP → NADH + CO2 + 2-Methylbutyryl-CoA in the cytosol. (S)-3-methyl-2-oxopentanoate:NAD+ 2-oxidoreductase (CoA-methylbutanoylating) (EC 1.2.1.-, 1.2.1.25), no gene assigned.
Subsystem: L-isoleucine degradation I

- 8 H2O + 16 NADP + 7 CO2 + 7 ACP + Octadecanoyl-ACP → 16 NADPH + 15 H+ + Acetoacetyl-ACP + 7 Malonyl-acyl-carrierprotein- in the cytosol. Fatty acid biosynthesis (n-C18:0), no gene assigned.
- 15 NADPH + Acetyl-CoA + 22 H+ + 8 Malonyl-CoA → 7 H2O + 15 NADP + 9 CoA + 8 CO2 + octadecenoate in the cytosol. b-ketoacyl synthetase (n-C18:1), no gene assigned.
Subsystem: Fatty acid synthesis

- H2O + NADP + p-Hydroxybenzaldehyde → NADPH + 2 H+ + 4-Hydroxybenzoate in the cytosol. 4-Hydroxybenzaldehyde:NADP+ oxidoreductase (EC 1.2.1.7), no gene assigned.
Subsystem: Toluene degradation

- ATP + ocdca + ACP → PPi + AMP + 2 H+ + Octadecanoyl-ACP in the cytosol. stearate-[acyl-carrier-protein] ligase (EC 6.2.1.20), no gene assigned.
Subsystem: heptadecane biosynthesis

- 12 NADPH + Acetyl-CoA + 17 H+ + 6 Malonyl-CoA → 5 H2O + 12 NADP + 7 CoA + 6 CO2 + Myristic acid in the cytosol. b-ketoacyl synthetase (n-C14:0), no gene assigned.
Subsystem: Lipids

- Glycerol-3-phosphate + strcoa → CoA + 1-octadecanoyl-sn-glycerol 3-phosphate in the cytosol. acyl-CoA:sn-glycerol-3-phosphate 1-O-acyltransferase (EC 2.3.1.15), no gene assigned.
Subsystem: superpathway of phospholipid biosynthesis I (bacteria)

- NADPH + NH3 + 2 H+ + tetrahydrodipicolinate → NADP + meso-2,6-Diaminopimelate in the cytosol. diaminopimelate dehydrogenase, no gene assigned.
Subsystem: Threonine and Lysine Metabolism

- Ca2+ [extracellular space] + H+ [cytosol] → Ca2+ [cytosol] + H+ [extracellular space]. calcium transport in/out via proton antiporter (EC 2.A.19.-.-), no gene assigned.
Subsystem: Transport, extracellular

- NAD + CoA + 4MOP → NADH + CO2 + Isovaleryl-CoA in the cytosol. 4-methyl-2-oxopentanoate:NAD+ oxidoreductase (CoA-mehtylpropanoylating) (EC 1.2.1.25), no gene assigned.
Subsystem: L-leucine degradation I

- D-Ribulose5-phosphate → D-Arabinose5-phosphate in the cytosol. D-arabinose-5-phosphate aldose-ketose-isomerase (EC 5.3.1.13), no gene assigned.
Subsystem: superpathway of (Kdo)2-lipid A biosynthesis

- NH3 + Pyruvate + FADH2 → H2O + FAD + H+ + D-Alanine in the cytosol. D-Amino acid dehydrogenase (EC 1.4.99.1), no gene assigned.
Subsystem: Alanine and Aspartate Metabolism

- NAD + 2-Isopropylmalate → NADH + CO2 + 4MOP in the cytosol. 3-isopropylmalate dehydrogenase, no gene assigned.
Subsystem: Valine, leucine, and isoleucine metabolism